Glutamate metabolism in Halodesulfovibrio aestuarii DSM 10141
Subsystem of EMBL GEMs Halodesulfovibrio aestuarii DSM 10141, a genome-scale metabolic model of Halodesulfovibrio aestuarii DSM 10141. It holds 7 reactions and 13 genes.
The model file names no subsystems; reactions are grouped by the subsystem or pathway that their identifiers have in BiGG, VMH, KEGG or MetaCyc, so a group may be only a fragment of its pathway.

- ATP + L-Glutamate + Ammonium => ADP + L-Glutamine + H+ + Phosphate in the cytosol. Glutamine synthetase (EC 6.3.1.2), encoded by WP_020000967.1 or WP_027361498.1.
- L-Glutamine + H2O => L-Glutamate + Ammonium in the cytosol. Glutaminase (EC 6.3.5.5), encoded by WP_051177047.1.
- L-Glutamate + H+ => 4-Aminobutanoate + CO2 in the cytosol. Glutamate Decarboxylase (EC 4.1.1.15), encoded by WP_020000836.1 or WP_027362124.1.
- L-Glutamate + H2O + NAD+ => 2-Oxoglutarate + H+ + NADH + Ammonium in the cytosol. Glutamate dehydrogenase  NAD (EC 1.4.1.4), encoded by WP_027361538.1.
- L-Glutamate + H2O + NADP+ <=> 2-Oxoglutarate + H+ + NADPH + Ammonium in the cytosol. Glutamate dehydrogenase (NADP) (EC 1.4.1.4), encoded by WP_027361538.1.
- 2-Oxoglutarate + L-Glutamine + H+ + NADH => 2 L-Glutamate + NAD+ in the cytosol. Glutamate synthase  NADH2 (EC 1.4.1.14), encoded by WP_020002113.1 and WP_020002114.1 and WP_020002115.1 and WP_027362233.1 and WP_081662955.1.
- 2-Oxoglutarate + L-Glutamine + H+ + NADPH => 2 L-Glutamate + NADP+ in the cytosol. Glutamate synthase (NADPH) (EC 1.4.1.13), encoded by (WP_019999319.1 and WP_081662955.1) or (WP_019999616.1 and WP_081662955.1).